Pathway: Peptidoglycan biosynthesis - Bradyrhizobium xenonodulans
KEGG pathway bxn00550
Organism: Bradyrhizobium xenonodulans (Prokaryotes > Bacteria > Alphaproteobacteria > Bradyrhizobium)
Projected from a reference pathway through KEGG orthologs, so not all of it need apply to this organism.
Only part of this genome's gene assignments is listed here.
Class: Metabolism > Glycan biosynthesis and metabolism

Reactions:
UDP-N-acetyl-alpha-D-glucosamine => UDP-N-acetyl-3-(1-carboxyvinyl)-D-glucosamine. Phosphoenolpyruvate + UDP-N-acetyl-alpha-D-glucosamine <=> UDP-N-acetyl-3-(1-carboxyvinyl)-D-glucosamine + Orthophosphate (R00660, EC 2.5.1.7). Catalysed by UDP-N-acetylglucosamine 1-carboxyvinyltransferase: murA (I3J27_00040).
UDP-N-acetyl-3-(1-carboxyvinyl)-D-glucosamine => UDP-N-acetylmuramate. UDP-N-acetylmuramate + NAD+ <=> UDP-N-acetyl-3-(1-carboxyvinyl)-D-glucosamine + NADH + H+ (R03191, EC 1.3.1.98). Catalysed by UDP-N-acetylmuramate dehydrogenase: murB (I3J27_28470).
UDP-N-acetylmuramate => UDP-N-acetylmuramoyl-L-alanine. ATP + UDP-N-acetylmuramate + L-Alanine <=> ADP + Orthophosphate + UDP-N-acetylmuramoyl-L-alanine (R03193, EC 6.3.2.8). Catalysed by UDP-N-acetylmuramate--alanine ligase: murC (I3J27_28475).
UDP-N-acetylmuramoyl-L-alanine => UDP-N-acetylmuramoyl-L-alanyl-D-glutamate. ATP + UDP-N-acetylmuramoyl-L-alanine + D-Glutamate <=> ADP + Orthophosphate + UDP-N-acetylmuramoyl-L-alanyl-D-glutamate (R02783, EC 6.3.2.9). Catalysed by UDP-N-acetylmuramoylalanine--D-glutamate ligase: murD (I3J27_28490).
UDPMurNAc(oyl-L-Ala-D-gamma-Glu-L-Lys-D-Ala-D-Ala) + di-trans,poly-cis-Undecaprenyl phosphate => MurAc(oyl-L-Ala-D-gamma-Glu-L-Lys-D-Ala-D-Ala)-diphospho-undecaprenol. UDPMurNAc(oyl-L-Ala-D-gamma-Glu-L-Lys-D-Ala-D-Ala) + di-trans,poly-cis-Undecaprenyl phosphate <=> UMP + MurAc(oyl-L-Ala-D-gamma-Glu-L-Lys-D-Ala-D-Ala)-diphospho-undecaprenol (R05629, EC 2.7.8.13). Catalysed by phospho-N-acetylmuramoyl-pentapeptide-transferase: mraY (I3J27_28495).
MurAc(oyl-L-Ala-D-gamma-Glu-L-Lys-D-Ala-D-Ala)-diphospho-undecaprenol => Undecaprenyl-diphospho-N-acetylmuramoyl-(N-acetylglucosamine)-L-alanyl-gamma-D-glutamyl-L-lysyl-D-alanyl-D-alanine. MurAc(oyl-L-Ala-D-gamma-Glu-L-Lys-D-Ala-D-Ala)-diphospho-undecaprenol + UDP-N-acetyl-alpha-D-glucosamine <=> Undecaprenyl-diphospho-N-acetylmuramoyl-(N-acetylglucosamine)-L-alanyl-gamma-D-glutamyl-L-lysyl-D-alanyl-D-alanine + UDP (R05662, EC 2.4.1.227). Catalysed by UDP-N-acetylglucosamine--N-acetylmuramyl-(pentapeptide) pyrophosphoryl-undecaprenol N-acetylglucosamine transferase: murG (I3J27_28480).
UDP-N-acetylmuramoyl-L-alanyl-D-glutamyl-6-carboxy-L-lysyl-D-alanyl-D-alanine + di-trans,poly-cis-Undecaprenyl phosphate => Undecaprenyl-diphospho-N-acetylmuramoyl-L-alanyl-D-glutamyl-meso-2,6-diaminopimeloyl-D-alanyl-D-alanine. UDP-N-acetylmuramoyl-L-alanyl-D-glutamyl-6-carboxy-L-lysyl-D-alanyl-D-alanine + di-trans,poly-cis-Undecaprenyl phosphate <=> UMP + Undecaprenyl-diphospho-N-acetylmuramoyl-L-alanyl-D-glutamyl-meso-2,6-diaminopimeloyl-D-alanyl-D-alanine (R05630, EC 2.7.8.13). Catalysed by phospho-N-acetylmuramoyl-pentapeptide-transferase: mraY.
Undecaprenyl-diphospho-N-acetylmuramoyl-L-alanyl-D-glutamyl-meso-2,6-diaminopimeloyl-D-alanyl-D-alanine => Undecaprenyl-diphospho-N-acetylmuramoyl-(N-acetylglucosamine)-L-alanyl-D-glutamyl-meso-2,6-diaminopimeloyl-D-alanyl-D-alanine. Undecaprenyl-diphospho-N-acetylmuramoyl-L-alanyl-D-glutamyl-meso-2,6-diaminopimeloyl-D-alanyl-D-alanine + UDP-N-acetyl-alpha-D-glucosamine <=> Undecaprenyl-diphospho-N-acetylmuramoyl-(N-acetylglucosamine)-L-alanyl-D-glutamyl-meso-2,6-diaminopimeloyl-D-alanyl-D-alanine + UDP (R05032, EC 2.4.1.227). Catalysed by UDP-N-acetylglucosamine--N-acetylmuramyl-(pentapeptide) pyrophosphoryl-undecaprenol N-acetylglucosamine transferase: murG.
UDP-N-acetyl-3-(1-carboxyvinyl)-D-glucosamine => UDP-N-acetylmuramate. UDP-N-acetylmuramate + NADP+ <=> UDP-N-acetyl-3-(1-carboxyvinyl)-D-glucosamine + NADPH + H+ (R03192, EC 1.3.1.98). Catalysed by UDP-N-acetylmuramate dehydrogenase: murB.
D-Alanine <=> D-Alanyl-D-alanine. ATP + 2 D-Alanine <=> ADP + Orthophosphate + D-Alanyl-D-alanine (R01150, EC 6.3.2.4). Catalysed by D-alanine-D-alanine ligase: I3J27_31035.
trans,trans-Farnesyl diphosphate => di-trans,poly-cis-Undecaprenyl diphosphate. trans,trans-Farnesyl diphosphate + 8 Isopentenyl diphosphate <=> di-trans,poly-cis-Undecaprenyl diphosphate + 8 Diphosphate (R06447, EC 2.5.1.31). Catalysed by undecaprenyl diphosphate synthase: I3J27_20605.

Other genes on the map:
ftsW (I3J27_28485): putative lipid II flippase FtsW [K03588; EC 2.4.99.28]
mtgA (I3J27_38275): peptidoglycan glycosyltransferase [K03814; EC 2.4.99.28]
pbpC (I3J27_18590): penicillin-binding protein 1C [K05367; EC 2.4.99.28]
